Alzheimer disease - Myotis davidii (David's myotis)
KEGG pathway myd05010
Organism: Myotis davidii (David's myotis) (Eukaryotes > Animals > Mammals > Chiroptera)
The steps and any description are KEGG's general ones. This genome's genes are matched to them by orthology.
Class: Human Diseases > Neurodegenerative disease

## Interactions and regulation (reference wiring, genes placed by orthology)
- Key: -> activation, -| inhibition, => induced expression, =| repressed expression, --- binding, -+- dissociation, ..> indirect effect, -/- lost interaction, ... state change.
- APP --- NAE1; APBB1
- APP -| GAPDH group (GAPDH, 102756627 [GAPDH], 102759131 [GAPDH], 102773913 [GAPDH], 102774952 [GAPDH])
- MAPT -| ND1 group (ND1, ND2, ND3, ND4, ND4L, ND5, ND6, NDUFV1, NDUFV2, NDUFV3, NDUFA1, NDUFA2, NDUFA3, COXFA4L2, COXFA4, NDUFA5, NDUFA6, NDUFA7, NDUFA8, NDUFA9, NDUFA10, NDUFAB1, NDUFA11, NDUFA12, NDUFA13, NDUFB1, NDUFB2, NDUFB3, NDUFB4, NDUFB5, NDUFB6, NDUFB7, NDUFB8, NDUFB9, NDUFB10, NDUFB11, NDUFS1, NDUFS2, NDUFS3, NDUFS4, NDUFS5, NDUFS6, NDUFS7, NDUFS8, NDUFC1, NDUFC2, 102766991 [NDUFA3], 102754417 [NDUFA4], 102762646 [NDUFC1])
- Manganese(2+) -| SDHA group (SDHA, SDHB, SDHC, SDHD, 102771621 [SDHB])
- RTN3/RTN4 -| BACE1/BACE2
- Hg -| MME
- the complex of APOE + LPL -> LRP1
- Amyloid beta protein 40/Amyloid beta protein 42 -> PPID
- Amyloid beta protein 40/Amyloid beta protein 42 -| COX3 group (COX3, COX1, COX2, COX7A2L, 102771221 [COX1], 102753514 [COX4], 102766630 [COX4], 102759134 [COX5A], 102775072 [COX5A], 102767813 [COX5B], 102771275 [COX6A], 102754707 [COX6B], 102755379 [COX6B], 102766597 [COX6B], 102774839 [COX6B], 102761581 [COX6C], 102766586 [COX6C], 102768725 [COX6C], 102765830 [COX7A], 102767032 [COX7A], 102769655 [COX7B], 102770550 [COX7B], 102761840 [COX7C]); HSD17B10
- PPID -> VDAC1 group (VDAC1, VDAC2, VDAC3, SLC25A5, SLC25A31, SLC25A4, PPIF, 102751515 [SLC25A4S], 102765845 [SLC25A4S], 102766843 [SLC25A4S], 102768741 [SLC25A4S])
- 102752458 [CYC] group (102752458 [CYC], 102759877 [CYC], 102771029 [CYC], 102774832 [CYC]) -> CASP9
- CASP9 -> CASP3
- APAF1 -> CASP9
- Amyloid beta protein 40/Amyloid beta protein 42 -> FAS/TNFRSF1A; CHRM1 group (CHRM1, CHRM3, CHRM5, GRM5); AGER; GRIN1 group (GRIN1, GRIN2A, GRIN2B, GRIN2C, GRIN2D); CACNA1C group (CACNA1C, CACNA1D, CACNA1F, CACNA1S); CHRNA7
- Amyloid beta protein 40/Amyloid beta protein 42 -> DKK1 (indirect effect)
- CHRM1 group -> GNAQ
- GNAQ -> PLCB1 group (PLCB1, PLCB4, PLCB3, PLCB2)
- PLCB1 group -> D-myo-Inositol 1,4,5-trisphosphate
- D-myo-Inositol 1,4,5-trisphosphate -> ITPR1/ITPR3
- FAS/TNFRSF1A -> FADD
- FADD -> CASP8
- CASP8 -> BID; CASP3
- DKK1 -| WNT1 group (WNT1, WNT2, WNT2B, WNT3, WNT3A, WNT4, WNT5B, WNT5A, WNT6, WNT8B, WNT8A, WNT9A, WNT9B, WNT10A, WNT10B, WNT11, WNT16, 102758002 [WNT7])
- WNT1 group -> the complex of LRP5L/LRP6/LRP5 + FZD1 group (FZD1, FZD7, FZD2, FZD3, FZD4, FZD8, FZD5, FZD6, FZD9)
- the complex of LRP5L/LRP6/LRP5 + FZD1 group -> DVL3/DVL1/DVL2
- DVL3/DVL1/DVL2 -| GSK3B
- GSK3B -> MAPT (phosphorylation)
- GSK3B -| CTNNB1 (phosphorylation)
- MAPT -| TUBA8 group (TUBA8, TUBA1A, TUBA4A, TUBAL3, 102759782 [TUBA], 102761228 [TUBA], 102763160 [TUBA], 102766253 [TUBA], 102769688 [TUBA]); TUBB4B group (TUBB4B, TUBB6, TUBB, TUBB3, TUBB1, TUBB4A, 102767782 [TUBB], 102771257 [TUBB])
- AGER -> NOX1/CYBB/NOX4; HRAS/KRAS/NRAS
- HRAS/KRAS/NRAS -> ARAF/BRAF/RAF1
- ARAF/BRAF/RAF1 -> MAP2K1/MAP2K2 (phosphorylation)
- MAP2K1/MAP2K2 -> MAPK1/MAPK3 (phosphorylation)
- NOX1/CYBB/NOX4 -> Superoxide
- Superoxide -> RELA/NFKB1
- RELA/NFKB1 => NOS2; PTGS2; TNF; IL6; IL1A/IL1B; CSF1
- Calcium cation -> PPP3CC group (PPP3CC, PPP3CB, PPP3CA, PPP3R2, PPP3R1); NOS1; CAPN1/CAPN2; CALM1 group (CALM1, CALML4, CALM2, CALM3, CALML6, CALML3, CALML5, 102764405 [CALM])
- Calcium cation -> MAPK1/MAPK3 (indirect effect)
- MAPK1/MAPK3 -> CASP3
- CALM1 group -> PPP3CC group
- PPP3CC group -> BAD (dephosphorylation)
- PPP3CC group -> GSK3B
- GSK3B -> ARAF/BRAF/RAF1; MAP2K1/MAP2K2 (phosphorylation)
- NOS1 -> Nitric oxide
- CAPN1/CAPN2 -> CDK5R1
- PSEN1/PSEN2 -> RYR3; ITPR1/ITPR3
- PSEN1/PSEN2 -| ERN1
- PSEN1/PSEN2 -| ATF6 (indirect effect)
- ERN1 -> XBP1
- ERN1 --- TRAF2
- TRAF2 -> MAP3K5
- MAP3K5 -> MAP2K7 (phosphorylation)
- MAP2K7 -> MAPK8/MAPK9/102775351 [JNK] (phosphorylation)
- ATF6 => XBP1; DDIT3
- Amyloid beta protein 40/Amyloid beta protein 42 -| the complex of PSMA6 group (PSMA6, PSMA2, PSMA4, PSMA8, PSMA7, PSMA5, PSMA1, PSMA3, PSMB6, PSMB7, PSMB3, PSMB2, PSMB5, PSMB1, PSMB4) + PSMC2 group (PSMC2, PSMC1, PSMC4, PSMC6, PSMC3, PSMC5, PSMD2, PSMD1, PSMD3, PSMD9, PSMD12, PSMD11, PSMD6, PSMD7, PSMD13, PSMD4, PSMD14, PSMD8, ADRM1, SEM1, 102757448 [PSMD9], 102763465 [PSMD4], 102757859 [RPN13])
- 102773959 [CASP12] -> CASP3
- Zinc cation -> GSK3B
- EIF2S1 -> ATF4
- ATF4 => DDIT3
- Amyloid beta protein 40/Amyloid beta protein 42 -> MAP3K5
- Fe2+ -> CDK5
- CDK5 -> GSK3B
- CDK5 -> MAPT (phosphorylation)
- CDK5R1 -> MAPT (phosphorylation)
- CASP3 -> MAPT
- CASP7 -> MAPT
- PSEN1 -> GSK3B
- GSK3B -| KIF5B group (KIF5B, KIF5A, KIF5C, KLC3, KLC4, KLC1, KLC2) (phosphorylation)
- [Protein]-N(epsilon)-(carboxymethyl)lysine/[Protein]-N(epsilon)-(carboxyethyl)lysine/[Protein]-pyrraline -> AGER
- AMBRA1 -> BECN1 group (BECN1, 102756370 [BECN], 102767074 [BECN], 102771698 [BECN]) (phosphorylation)
- TNF -> TNFRSF1A
- INS -> INSR
- INSR -> IRS1/IRS2/IRS4 (phosphorylation)
- IRS1/IRS2/IRS4 -> PIK3CA group (PIK3CA, PIK3CB, PIK3CD, PIK3R1, PIK3R3, PIK3R2)
- PIK3CA group -> Phosphatidylinositol-3,4,5-trisphosphate
- Phosphatidylinositol-3,4,5-trisphosphate -> AKT3/AKT2
- MAPK8/MAPK9/102775351 [JNK] -| IRS1/IRS2/IRS4 (phosphorylation)
- CHUK/IKBKB/IKBKG -| IRS1/IRS2/IRS4 (phosphorylation)
- MTOR -| the complex of ULK1/ULK2 + ATG13 + RB1CC1 + ATG101 (phosphorylation)
- the complex of BECN1 group + PIK3R4 + PIK3C3 + ATG14 + NRBF2 -> 1-Phosphatidyl-1D-myo-inositol 3-phosphate
- 1-Phosphatidyl-1D-myo-inositol 3-phosphate -> WIPI1/WIPI2
- ATG2A/ATG2B --- WIPI1/WIPI2

## Genes
- 102756627: glyceraldehyde-3-phosphate dehydrogenase-like [K00134; EC 1.2.1.12]
- 102759131: glyceraldehyde-3-phosphate dehydrogenase-like [K00134; EC 1.2.1.12]
- GAPDH (102766226): glyceraldehyde-3-phosphate dehydrogenase [K00134; EC 1.2.1.12]
- 102773913: glyceraldehyde-3-phosphate dehydrogenase [K00134; EC 1.2.1.12]
- 102774952: glyceraldehyde-3-phosphate dehydrogenase-like [K00134; EC 1.2.1.12]
- WNT2 (102752980): Wnt family member 2 [K00182]
- WNT2B (102765024): Wnt family member 2B [K00182]
- SDHA (102766070): succinate dehydrogenase complex flavoprotein subunit A [K00234; EC 1.3.5.1]
- SDHB (102752857): succinate dehydrogenase complex iron sulfur subunit B [K00235; EC 1.3.5.1]
- 102771621: succinate dehydrogenase (ubiquinone) iron-sulfur subunit [K00235; EC 1.3.5.1]
- SDHC (102753591): succinate dehydrogenase complex subunit C [K00236]
- SDHD (102763784): succinate dehydrogenase complex subunit D [K00237]
- WNT3 (102767612): Wnt family member 3 [K00312]
- WNT3A (102774271): Wnt family member 3A [K00312]
- WNT4 (102756007): Wnt family member 4 [K00408]
- 102769800: ubiquinol-cytochrome c reductase iron-sulfur subunit [K00411; EC 7.1.1.8]
- CYTB (22203925): cytochrome b [K00412]
- 102760882: ubiquinol-cytochrome c reductase cytochrome c1 subunit [K00413]
- 102762753: ubiquinol-cytochrome c reductase core subunit 1 [K00414]
- 102762680: ubiquinol-cytochrome c reductase core subunit 2 [K00415]
- 102768121: ubiquinol-cytochrome c reductase subunit 6 [K00416]
- 102756708: ubiquinol-cytochrome c reductase subunit 7 [K00417]
- 102773139: ubiquinol-cytochrome c reductase subunit 8 [K00418]
- 102771720: ubiquinol-cytochrome c reductase subunit 9 [K00419]
- 102771249: ubiquinol-cytochrome c reductase subunit 10 [K00420]
- WNT5B (102755774): protein Wnt-5b [K00444]
- WNT5A (102771010): Wnt family member 5A [K00444]
- WNT6 (102757803): Wnt family member 6 [K00445]
- 102758002: wingless-type MMTV integration site family, member 7 [K00572]
- WNT8B (102758435): Wnt family member 8B [K00714]
- WNT8A (102763548): Wnt family member 8A [K00714]
- PIK3C3 (102773363): phosphatidylinositol 3-kinase catalytic subunit type 3 [K00914; EC 2.7.1.137]
- PIK3CA (102758951): phosphatidylinositol-4,5-bisphosphate 3-kinase catalytic subunit alpha [K00922; EC 2.7.1.153]
- PIK3CB (102764343): phosphatidylinositol-4,5-bisphosphate 3-kinase catalytic subunit beta [K00922; EC 2.7.1.153]
- PIK3CD (102766356): phosphatidylinositol-4,5-bisphosphate 3-kinase catalytic subunit delta [K00922; EC 2.7.1.153]
- LPL (102759852): lipoprotein lipase [K01059; EC 3.1.1.34]
- WNT9A (102765562): Wnt family member 9A [K01064]
- WNT9B (102767329): Wnt family member 9B [K01064]
- WNT10A (102762164): Wnt family member 10A [K01357]
- WNT10B (102765167): Wnt family member 10B [K01357]
- CAPN1 (102770312): calpain 1 [K01367; EC 3.4.22.52]
- WNT11 (102755181): Wnt family member 11 [K01384]
- MME (102757655): neprilysin [K01389; EC 3.4.24.11]
- IDE (102758781): insulysin [K01408; EC 3.4.24.56]
- WNT16 (102773494): Wnt family member 16 [K01558]
- APAF1 (102773861): apoptotic peptidase activating factor 1 [K02084]
- APC (102751934): APC, WNT signaling pathway regulator [K02085]
- APC2 (102768246): APC2, WNT signaling pathway regulator [K02085]
- CDK5 (102755674): cyclin dependent kinase 5 [K02090; EC 2.7.11.22]
- CTNNB1 (102773658): catenin beta 1 [K02105]
- ATP8 (22203918): ATP synthase F0 subunit 8 [K02125]
- ATP6 (22203919): ATP synthase F0 subunit 6 [K02126]
- ATP5PB (102773153): ATP synthase, H+ transporting, mitochondrial Fo complex subunit B1 [K02127]
- 102753314: F-type H+-transporting ATPase subunit c [K02128]
- ATP5MC1 (102755889): ATP synthase, H+ transporting, mitochondrial Fo complex subunit C1 (subunit 9) [K02128]
- ATP5MC3 (102761101): ATP synthase, H+ transporting, mitochondrial Fo complex subunit C3 (subunit 9) [K02128]
- ATP5MC2 (102766307): ATP synthase, H+ transporting, mitochondrial Fo complex subunit C2 (subunit 9) [K02128]
- ATP5PF (102775413): ATP synthase, H+ transporting, mitochondrial Fo complex subunit F6 [K02131]
- ATP5F1A (102753580): ATP synthase, H+ transporting, mitochondrial F1 complex, alpha subunit 1, cardiac muscle [K02132]
- 102763666: F-type H+-transporting ATPase subunit alpha [K02132]
- 102762460: F-type H+-transporting ATPase subunit beta [K02133; EC 7.1.2.2]
- ATP5F1B (102769185): ATP synthase, H+ transporting, mitochondrial F1 complex, beta polypeptide [K02133; EC 7.1.2.2]
- 102758219: F-type H+-transporting ATPase subunit delta [K02134]
- 102766824: F-type H+-transporting ATPase subunit delta [K02134]
- 102767111: F-type H+-transporting ATPase subunit delta [K02134]
- ATP5F1E (102768540): ATP synthase, H+ transporting, mitochondrial F1 complex, epsilon subunit [K02135]
- 102775234: F-type H+-transporting ATPase subunit epsilon [K02135]
- ATP5F1C (102766001): ATP synthase, H+ transporting, mitochondrial F1 complex, gamma polypeptide 1 [K02136]
- ATP5PO (102770419): ATP synthase, H+ transporting, mitochondrial F1 complex, O subunit [K02137]
- ATP5PD (102772272): ATP synthase, H+ transporting, mitochondrial Fo complex subunit D [K02138]
- AXIN1 (102759594): axin 1 [K02157]
- BAD (102771665): BCL2 associated agonist of cell death [K02158]
- DKK1 (102759550): dickkopf WNT signaling pathway inhibitor 1 [K02165]
- CALM1 (102754756): calmodulin 1 [K02183]
- CALML4 (102755062): calmodulin like 4 [K02183]
- CALM2 (102756281): calmodulin 2 [K02183]
- 102764405: calmodulin-like [K02183]
- CALM3 (102772033): calmodulin 3 [K02183]
- CALML6 (102772521): calmodulin like 6 [K02183]
- CALML3 (102772812): calmodulin like 3 [K02183]
- CALML5 (102773102): calmodulin like 5 [K02183]
- CASP3 (102760961): caspase 3 [K02187; EC 3.4.22.56]
- FZD2 (102767458): frizzled class receptor 2 [K02235]
- 102771221: cytochrome c oxidase subunit 1 [K02256; EC 7.1.1.9]
- COX1 (22203924): cytochrome c oxidase subunit I [K02256; EC 7.1.1.9]
- COX2 (22203917): cytochrome c oxidase subunit II [K02261]
- COX3 (22203920): cytochrome c oxidase subunit III [K02262]
- 102753514: cytochrome c oxidase subunit 4 [K02263]
- 102766630: cytochrome c oxidase subunit 4 [K02263]
- 102759134: cytochrome c oxidase subunit 5a [K02264]
- 102775072: cytochrome c oxidase subunit 5a [K02264]
- 102767813: cytochrome c oxidase subunit 5b [K02265]
- 102771275: cytochrome c oxidase subunit 6a [K02266]
- 102754707: cytochrome c oxidase subunit 6b [K02267]
- 102755379: cytochrome c oxidase subunit 6b [K02267]
- 102766597: cytochrome c oxidase subunit 6b [K02267]
- 102774839: cytochrome c oxidase subunit 6b [K02267]
- 102761581: cytochrome c oxidase subunit 6c [K02268]
- 102766586: cytochrome c oxidase subunit 6c [K02268]
- 102768725: cytochrome c oxidase subunit 6c [K02268]
- COX7A2L (102764718): cytochrome c oxidase subunit 7a [K02270]
- 102765830: cytochrome c oxidase subunit 7a [K02270]
- 102767032: cytochrome c oxidase subunit 7a [K02270]
- 102769655: cytochrome c oxidase subunit 7b [K02271]
- 102770550: cytochrome c oxidase subunit 7b [K02271]
- 102761840: cytochrome c oxidase subunit 7c [K02272]
- FZD3 (102763646): frizzled class receptor 3 [K02329]
- DVL3 (102751460): dishevelled segment polarity protein 3 [K02353]
- DVL1 (102770215): dishevelled segment polarity protein 1 [K02353]
- DVL2 (102771718): dishevelled segment polarity protein 2 [K02353]
- FZD4 (102762695): frizzled class receptor 4 [K02354]
- FADD (102756704): Fas associated via death domain [K02373]
- FZD8 (102758221): frizzled class receptor 8 [K02375]
- FZD5 (102765585): frizzled class receptor 5 [K02375]
- FZD6 (102760913): frizzled class receptor 6 [K02376]
- FZD1 (102758820): frizzled class receptor 1 [K02432]
- FZD7 (102770529): frizzled class receptor 7 [K02432]
- NFKB1 (102770715): nuclear factor kappa B subunit 1 [K02580]
- PIK3R1 (102753036): phosphoinositide-3-kinase regulatory subunit 1 [K02649]
- PIK3R3 (102760468): phosphoinositide-3-kinase regulatory subunit 3 [K02649]
- PIK3R2 (102763670): phosphoinositide-3-kinase regulatory subunit 2 [K02649]
- PSMA1 (102762580): proteasome subunit alpha 1 [K02725; EC 3.4.25.1]
- PSMA2 (102772927): proteasome subunit alpha 2 [K02726; EC 3.4.25.1]
- PSMA3 (102759600): proteasome subunit alpha 3 [K02727; EC 3.4.25.1]
- PSMA4 (102758474): proteasome subunit alpha 4 [K02728; EC 3.4.25.1]
- PSMA5 (102764728): proteasome subunit alpha 5 [K02729; EC 3.4.25.1]
- PSMA6 (102763674): proteasome subunit alpha 6 [K02730; EC 3.4.25.1]
- PSMA8 (102771250): proteasome subunit alpha 8 [K02731; EC 3.4.25.1]
- PSMA7 (102775358): proteasome subunit alpha 7 [K02731; EC 3.4.25.1]
- PSMB1 (102755231): proteasome subunit beta 1 [K02732; EC 3.4.25.1]
- PSMB2 (102770933): proteasome subunit beta 2 [K02734; EC 3.4.25.1]
- PSMB3 (102765925): proteasome subunit beta 3 [K02735; EC 3.4.25.1]
- PSMB4 (102758322): proteasome subunit beta 4 [K02736; EC 3.4.25.1]
- PSMB5 (102752342): proteasome subunit beta 5 [K02737; EC 3.4.25.1]
- PSMB6 (102760378): proteasome subunit beta 6 [K02738; EC 3.4.25.1]
- PSMB7 (102769533): proteasome subunit beta 7 [K02739; EC 3.4.25.1]
- HRAS (102762537): HRas proto-oncogene, GTPase [K02833]
- FZD9 (102761920): frizzled class receptor 9 [K02842]
- PSMD2 (102767250): proteasome 26S subunit, non-ATPase 2 [K03028]
- 102763465: 26S proteasome regulatory subunit N10 [K03029]
- PSMD4 (107181822): proteasome 26S subunit, non-ATPase 4 [K03029]
- PSMD14 (102762643): proteasome 26S subunit, non-ATPase 14 [K03030]
- PSMD8 (102760917): proteasome 26S subunit, non-ATPase 8 [K03031]
- PSMD1 (102762248): proteasome 26S subunit, non-ATPase 1 [K03032]
- PSMD3 (102752324): proteasome 26S subunit, non-ATPase 3 [K03033]
- PSMD12 (102766887): proteasome 26S subunit, non-ATPase 12 [K03035]
- PSMD11 (102775535): proteasome 26S subunit, non-ATPase 11 [K03036]
- PSMD6 (102751972): proteasome 26S subunit, non-ATPase 6 [K03037]
- PSMD7 (102763588): proteasome 26S subunit, non-ATPase 7 [K03038]
- PSMD13 (102763814): proteasome 26S subunit, non-ATPase 13 [K03039]
- PSMC2 (102762024): proteasome 26S subunit, ATPase 2 [K03061]
- PSMC1 (102755508): proteasome 26S subunit, ATPase 1 [K03062]
- PSMC4 (102773354): proteasome 26S subunit, ATPase 4 [K03063]
- PSMC6 (102772721): proteasome 26S subunit, ATPase 6 [K03064]
- PSMC3 (102769833): proteasome 26S subunit, ATPase 3 [K03065]
- PSMC5 (102751479): proteasome 26S subunit, ATPase 5 [K03066]
- LRP5L (102760376): LDL receptor related protein 5 like [K03068]
- LRP6 (102772477): LDL receptor related protein 6 [K03068]
- LRP5 (107181364): LDL receptor related protein 5 [K03068]
- GSK3B (102751662): glycogen synthase kinase 3 beta [K03083; EC 2.7.11.26]
- CSNK2A1 (102758153): casein kinase 2 alpha 1 [K03097; EC 2.7.11.1]
- CSNK2A2 (102770316): casein kinase 2 alpha 2 [K03097; EC 2.7.11.1]
- CSNK2B (102761716): casein kinase 2 beta [K03115]
- TNF (102758774): tumor necrosis factor [K03156]
- TNFRSF1A (102768884): TNF receptor superfamily member 1A [K03158]
- TRAF2 (102772361): TNF receptor associated factor 2 [K03173; EC 2.3.2.27]
- WNT1 (102764877): Wnt family member 1 [K03209]
- EIF2S1 (102767480): eukaryotic translation initiation factor 2 subunit alpha [K03237]
- CAPN2 (102769788): calpain-2 catalytic subunit [K03853; EC 3.4.22.53]
- ND1 (22203923): NADH dehydrogenase subunit 1 [K03878; EC 7.1.1.2]
- ND2 (22203929): NADH dehydrogenase subunit 2 [K03879; EC 7.1.1.2]
- ND3 (22203921): NADH dehydrogenase subunit 3 [K03880; EC 7.1.1.2]
- ND4 (22203926): NADH dehydrogenase subunit 4 [K03881; EC 7.1.1.2]
- ND4L (22203922): NADH dehydrogenase subunit 4L [K03882; EC 7.1.1.2]
- ND5 (22203927): NADH dehydrogenase subunit 5 [K03883; EC 7.1.1.2]
- ND6 (22203928): NADH dehydrogenase subunit 6 [K03884; EC 7.1.1.2]
- NDUFS1 (102751403): NADH:ubiquinone oxidoreductase core subunit S1 [K03934; EC 7.1.1.2]
- NDUFS2 (102774289): NADH:ubiquinone oxidoreductase core subunit S2 [K03935; EC 7.1.1.2]
- NDUFS3 (102760190): NADH:ubiquinone oxidoreductase core subunit S3 [K03936; EC 7.1.1.2]
- NDUFS4 (102760641): NADH:ubiquinone oxidoreductase subunit S4 [K03937]
- NDUFS5 (102757032): NADH:ubiquinone oxidoreductase subunit S5 [K03938]
- NDUFS6 (102772094): NADH:ubiquinone oxidoreductase subunit S6 [K03939]
- NDUFS7 (102765313): NADH:ubiquinone oxidoreductase core subunit S7 [K03940; EC 7.1.1.2]
- NDUFS8 (102763244): NADH:ubiquinone oxidoreductase core subunit S8 [K03941; EC 7.1.1.2]
- NDUFV1 (102764280): NADH:ubiquinone oxidoreductase core subunit V1 [K03942; EC 7.1.1.2]
- NDUFV2 (102763208): NADH:ubiquinone oxidoreductase core subunit V2 [K03943; EC 7.1.1.2]
- NDUFV3 (102771385): NADH:ubiquinone oxidoreductase subunit V3 [K03944]
- NDUFA1 (102754499): NADH:ubiquinone oxidoreductase subunit A1 [K03945]
- NDUFA2 (102773943): NADH:ubiquinone oxidoreductase subunit A2 [K03946]
- NDUFA3 (102762155): NADH:ubiquinone oxidoreductase subunit A3 [K03947]
- 102766991: NADH dehydrogenase (ubiquinone) 1 alpha subcomplex subunit 3 [K03947]
- 102754417: NADH dehydrogenase (ubiquinone) 1 alpha subcomplex subunit 4 [K03948]
- COXFA4L2 (102768407): NDUFA4, mitochondrial complex associated like 2 [K03948]
- COXFA4 (102771906): NDUFA4, mitochondrial complex associated [K03948]
- NDUFA5 (102758455): NADH:ubiquinone oxidoreductase subunit A5 [K03949]
- NDUFA6 (102770736): NADH:ubiquinone oxidoreductase subunit A6 [K03950]
- NDUFA7 (102767488): NADH:ubiquinone oxidoreductase subunit A7 [K03951]
- NDUFA8 (102753267): NADH:ubiquinone oxidoreductase subunit A8 [K03952]
- NDUFA9 (102753722): NADH:ubiquinone oxidoreductase subunit A9 [K03953]
- NDUFA10 (102761017): NADH:ubiquinone oxidoreductase subunit A10 [K03954]
- NDUFAB1 (102751649): NADH:ubiquinone oxidoreductase subunit AB1 [K03955]
- NDUFA11 (102773996): NADH:ubiquinone oxidoreductase subunit A11 [K03956]
- NDUFB1 (102751928): NADH:ubiquinone oxidoreductase subunit B1 [K03957]
- NDUFB2 (102760710): NADH:ubiquinone oxidoreductase subunit B2 [K03958]
- NDUFB3 (102764986): NADH:ubiquinone oxidoreductase subunit B3 [K03959]
- NDUFB4 (102775195): NADH:ubiquinone oxidoreductase subunit B4 [K03960]
- NDUFB5 (102757348): NADH:ubiquinone oxidoreductase subunit B5 [K03961]
- NDUFB6 (102761184): NADH:ubiquinone oxidoreductase subunit B6 [K03962]
- NDUFB7 (102752110): NADH:ubiquinone oxidoreductase subunit B7 [K03963]
- NDUFB8 (102758613): NADH:ubiquinone oxidoreductase subunit B8 [K03964]
- NDUFB9 (102770207): NADH:ubiquinone oxidoreductase subunit B9 [K03965]
- NDUFB10 (102772100): NADH:ubiquinone oxidoreductase subunit B10 [K03966]
- NDUFC1 (102759593): NADH:ubiquinone oxidoreductase subunit C1 [K03967]
- 102762646: NADH dehydrogenase (ubiquinone) 1 subunit C1 [K03967]
- NDUFC2 (102758211): NADH:ubiquinone oxidoreductase subunit C2 [K03968]
- CHRM1 (102754848): cholinergic receptor muscarinic 1 [K04129]
- CHRM3 (102772769): cholinergic receptor muscarinic 3 [K04131]
- CHRM5 (102765864): cholinergic receptor muscarinic 5 [K04133]
- PPP3CC (102753757): protein phosphatase 3 catalytic subunit gamma [K04348; EC 3.1.3.16]
- PPP3CB (102754623): protein phosphatase 3 catalytic subunit beta [K04348; EC 3.1.3.16]
- PPP3CA (102755500): protein phosphatase 3 catalytic subunit alpha [K04348; EC 3.1.3.16]
- BRAF (102760422): B-Raf proto-oncogene, serine/threonine kinase [K04365; EC 2.7.11.1]
- RAF1 (102772748): Raf-1 proto-oncogene, serine/threonine kinase [K04366; EC 2.7.11.1]
- MAP2K1 (102763997): mitogen-activated protein kinase kinase 1 [K04368; EC 2.7.12.2]
- MAP2K2 (102757282): mitogen-activated protein kinase kinase 2 [K04369; EC 2.7.12.2]
- MAPK1 (102769037): mitogen-activated protein kinase 1 [K04371; EC 2.7.11.24]
- MAPK3 (102775211): mitogen-activated protein kinase 3 [K04371; EC 2.7.11.24]
- ATF4 (102763654): activating transcription factor 4 [K04374]
- MAPT (102757836): microtubule associated protein tau [K04380]
- IL1A (102770100): interleukin 1 alpha [K04383]
- AXIN2 (102760211): axin 2 [K04385]
- FAS (102760302): Fas cell surface death receptor [K04390]
- CASP7 (102768516): caspase 7 [K04397; EC 3.4.22.60]
- CASP8 (102761550): caspase 8 [K04398; EC 3.4.22.61]
- CASP9 (102759481): caspase 9 [K04399; EC 3.4.22.62]
- MAP3K5 (102771311): mitogen-activated protein kinase kinase kinase 5 [K04426; EC 2.7.11.25]
- MAP2K7 (102760954): mitogen-activated protein kinase kinase 7 [K04431; EC 2.7.12.2]
- MAPK8 (102764416): mitogen-activated protein kinase 8 [K04440; EC 2.7.11.24]
- MAPK9 (102772062): mitogen-activated protein kinase 9 [K04440; EC 2.7.11.24]
- 102775351: mitogen-activated protein kinase 10 [K04440; EC 2.7.11.24]
- DDIT3 (102764039): DNA damage inducible transcript 3 [K04452]
- AKT3 (102772266): AKT serine/threonine kinase 3 [K04456; EC 2.7.11.1]
- AKT2 (102773065): AKT serine/threonine kinase 2 [K04456; EC 2.7.11.1]
- CHUK (102760888): conserved helix-loop-helix ubiquitous kinase [K04467; EC 2.7.11.10]
- PSEN1 (102773904): presenilin 1 [K04505; EC 3.4.23.-]
- IL1B (102769803): interleukin 1 beta [K04519]
- APP (102751589): amyloid beta precursor protein [K04520]
- BACE1 (102775332): beta-site APP-cleaving enzyme 1 (memapsin 2) [K04521; EC 3.4.23.46]
- PSEN2 (102772354): presenilin 2 [K04522; EC 3.4.23.-]
- APOE (102760434): apolipoprotein E [K04524]
- INS (102753598): insulin [K04526]
- INSR (102766590): insulin receptor [K04527; EC 2.7.10.1]
- APBB1 (102766669): amyloid beta precursor protein binding family B member 1 [K04529]
- NAE1 (102760179): NEDD8 activating enzyme E1 subunit 1 [K04532]
- LRP1 (102773497): LDL receptor related protein 1 [K04550]
- GRM5 (102763091): glutamate metabotropic receptor 5 [K04604]
- GNAQ (102760847): G protein subunit alpha q [K04634]
- BID (102751916): BH3 interacting domain death agonist [K04726]
- RELA (102770704): RELA proto-oncogene, NF-kB subunit [K04735]
- 102773959: caspase 12 [K04741; EC 3.4.22.-]
- CHRNA7 (102764475): neuronal acetylcholine receptor subunit alpha-7 [K04809]
- CACNA1C (102753812): calcium voltage-gated channel subunit alpha1 C [K04850]
- CACNA1D (102761441): calcium voltage-gated channel subunit alpha1 D [K04851]
- CACNA1F (102771414): calcium voltage-gated channel subunit alpha1 F [K04853]
- CACNA1S (102760374): calcium voltage-gated channel subunit alpha1 S [K04857]
- ITPR1 (102755292): inositol 1,4,5-trisphosphate receptor type 1 [K04958]
- ITPR3 (102764661): inositol 1,4,5-trisphosphate receptor type 3 [K04960]
- RYR3 (102764809): ryanodine receptor 3 [K04963]
- GRIN1 (102751770): glutamate ionotropic receptor NMDA type subunit 1 [K05208]
- GRIN2A (102771313): glutamate ionotropic receptor NMDA type subunit 2A [K05209]
- GRIN2B (102759239): glutamate ionotropic receptor NMDA type subunit 2B [K05210]
- GRIN2C (102775005): glutamate ionotropic receptor NMDA type subunit 2C [K05211]
- GRIN2D (102765234): glutamate ionotropic receptor NMDA type subunit 2D [K05212]
- IL6 (102760336): interleukin 6 [K05405]
- CSF1 (102766818): colony stimulating factor 1 [K05453]
- ATP2A2 (102752108): ATPase sarcoplasmic/endoplasmic reticulum Ca2+ transporting 2 [K05853; EC 7.2.2.10]
- ATP2A1 (102759159): ATPase sarcoplasmic/endoplasmic reticulum Ca2+ transporting 1 [K05853; EC 7.2.2.10]
- ATP2A3 (102759459): ATPase sarcoplasmic/endoplasmic reticulum Ca2+ transporting 3 [K05853; EC 7.2.2.10]
- PLCB1 (102751685): phospholipase C beta 1 [K05858; EC 3.1.4.11]
- PLCB4 (102751959): phospholipase C beta 4 [K05858; EC 3.1.4.11]
- PLCB3 (102755123): phospholipase C beta 3 [K05858; EC 3.1.4.11]
- PLCB2 (102760520): phospholipase C beta 2 [K05858; EC 3.1.4.11]
- VDAC1 (102758773): voltage dependent anion channel 1 [K05862]
- 102751515: ADP/ATP translocase 2 [K05863]
- SLC25A5 (102756290): solute carrier family 25 member 5 [K05863]
- SLC25A31 (102761396): solute carrier family 25 member 31 [K05863]
- 102765845: ADP/ATP translocase 3-like [K05863]
- 102766843: ADP/ATP translocase 3 [K05863]
- 102768741: ADP/ATP translocase 2-like [K05863]
- SLC25A4 (102774608): solute carrier family 25 member 4 [K05863]
- PPID (102763829): peptidylprolyl isomerase D [K05864; EC 5.2.1.8]
- ADAM17 (102767398): disintegrin and metalloproteinase domain-containing protein 17 [K06059; EC 3.4.24.86]
- PSENEN (102757994): presenilin enhancer 2 [K06170]
- NCSTN (102755408): nicastrin [K06171]
- APH1B (102759320): gamma-secretase subunit APH-1 [K06172]
- APH1A (102766022): gamma-secretase subunit APH-1 [K06172]
- PPP3R2 (102760712): protein phosphatase 3 regulatory subunit B, beta [K06268]
- PPP3R1 (102774846): protein phosphatase 3 regulatory subunit B, alpha [K06268]
- 102757859: 26S proteasome regulatory subunit N13 [K06691]
- ADRM1 (102766550): adhesion regulating molecule 1 [K06691]
- 102757448: 26S proteasome regulatory subunit N4 [K06693]
- PSMD9 (102772987): proteasome 26S subunit, non-ATPase 9 [K06693]
- ADAM10 (102754258): disintegrin and metalloproteinase domain-containing protein 10 [K06704; EC 3.4.24.81]
- IRS2 (102753060): insulin receptor substrate 2 [K07187]
- MTOR (102766933): mechanistic target of rapamycin [K07203; EC 2.7.11.1]
- IKBKB (102773824): inhibitor of nuclear factor kappa B kinase subunit beta [K07209; EC 2.7.11.10]
- IKBKG (102772051): inhibitor of nuclear factor kappa B kinase subunit gamma [K07210]
- TUBA8 (102752405): tubulin alpha 8 [K07374]
- 102759782: tubulin alpha [K07374]
- TUBA1A (102760877): tubulin alpha-1A chain [K07374]
- 102761228: tubulin alpha [K07374]
- 102763160: tubulin alpha [K07374]
- TUBA4A (102765971): tubulin alpha 4a [K07374]
- 102766253: tubulin alpha [K07374]
- 102769688: tubulin alpha [K07374]
- TUBAL3 (102773855): tubulin alpha like 3 [K07374]
- TUBB4B (102754038): tubulin beta 4B class IVb [K07375]
- TUBB6 (102758655): tubulin beta 6 class V [K07375]
- TUBB (102766016): tubulin beta class I [K07375]
- TUBB3 (102766119): tubulin beta 3 class III [K07375]
- 102767782: tubulin beta [K07375]
- TUBB1 (102768253): tubulin beta 1 class VI [K07375]
- TUBB4A (102768532): tubulin beta 4A class IVa [K07375]
- 102771257: tubulin beta [K07375]
- BACE2 (102767911): beta-site APP-cleaving enzyme 2 (memapsin 1) [K07747; EC 3.4.23.45]
- KRAS (102762284): KRAS proto-oncogene, GTPase [K07827]
- NRAS (102761492): neuroblastoma RAS viral oncogene homolog [K07828]
- NOX1 (102773376): NADPH oxidase 1 [K08008]
- ULK2 (102774469): unc-51 like autophagy activating kinase 2 [K08269; EC 2.7.11.1]
- ATG13 (102774319): autophagy related 13 [K08331]
- PIK3R4 (102769127): phosphoinositide-3-kinase regulatory subunit 4 [K08333; EC 2.7.11.1]
- 102756370: beclin-2-like [K08334]
- BECN1 (102757009): beclin 1 [K08334]
- 102767074: beclin-2-like [K08334]
- 102771698: beclin-2-like [K08334]
- HSD17B10 (102751672): hydroxysteroid 17-beta dehydrogenase 10 [K08683; EC 1.1.1.35, 1.1.1.178]
- 102752458: cytochrome c [K08738]
- 102759877: cytochrome c [K08738]
- 102771029: cytochrome c [K08738]
- 102774832: cytochrome c [K08738]
- ARAF (102755690): A-Raf proto-oncogene, serine/threonine kinase [K08845; EC 2.7.11.1]
- ERN1 (102773882): endoplasmic reticulum to nucleus signaling 1 [K08852; EC 2.7.11.1, 3.1.26.-]
- CSNK1A1L (102760665): casein kinase 1 alpha 1 like [K08957; EC 2.7.11.1]
- CSNK1A1 (102761038): casein kinase 1 alpha 1 [K08957; EC 2.7.11.1]
- CSNK1E (102762322): casein kinase I isoform epsilon [K08960; EC 2.7.11.1]
- XBP1 (102767486): X-box binding protein 1 [K09027]
- ATF6 (102755559): activating transcription factor 6 [K09054]
- PPIF (102762771): peptidylprolyl isomerase F [K09565; EC 5.2.1.8]
- KIF5B (102754863): kinesin family member 5B [K10396; EC 5.6.1.3]
- KIF5A (102762036): kinesin family member 5A [K10396; EC 5.6.1.3]
- KIF5C (102772041): kinesin family member 5C [K10396; EC 5.6.1.3]
- KLC3 (102757318): kinesin light chain 3 [K10407]
- KLC4 (102763571): kinesin light chain 4 [K10407]
- KLC1 (102765131): kinesin light chain 1 [K10407]
- KLC2 (102768379): kinesin light chain 2 [K10407]
- SEM1 (102775014): SEM1, 26S proteasome complex subunit [K10881]
- NDUFB11 (102753621): NADH:ubiquinone oxidoreductase subunit B11 [K11351]
- NDUFA12 (102770928): NADH:ubiquinone oxidoreductase subunit A12 [K11352]
- NDUFA13 (102761295): NADH:ubiquinone oxidoreductase subunit A13 [K11353]
- CDK5R1 (102751511): cyclin dependent kinase 5 regulatory subunit 1 [K11716]
- PTGS2 (102774808): prostaglandin-endoperoxide synthase 2 [K11987; EC 1.14.99.1]
- NOS1 (102763635): nitric oxide synthase 1 [K13240; EC 1.14.13.39]
- NOS2 (102768087): nitric oxide synthase 2 [K13241; EC 1.14.13.39]
- SLC39A2 (102759802): solute carrier family 39 member 2 [K14709]
- 102766155: zinc transporter ZIP2 [K14709]
- SLC39A1 (102771970): solute carrier family 39 member 1 [K14709]
- SLC39A3 (102774616): solute carrier family 39 member 3 [K14709]
- SLC39A4 (102767924): solute carrier family 39 member 4 [K14710]
- SLC39A5 (102764232): solute carrier family 39 member 5 [K14711]
- SLC39A6 (102774485): solute carrier family 39 member 6 [K14712]
- SLC39A7 (102759492): solute carrier family 39 member 7 [K14713]
- SLC39A8 (102754372): solute carrier family 39 member 8 [K14714]
- SLC39A9 (102761764): solute carrier family 39 member 9 [K14715]
- SLC39A10 (102757820): solute carrier family 39 member 10 [K14716]
- SLC39A11 (102761257): solute carrier family 39 member 11 [K14717]
- SLC39A12 (102767294): solute carrier family 39 member 12 [K14718]
- SLC39A13 (102757272): solute carrier family 39 member 13 [K14719]
- SLC39A14 (102753756): solute carrier family 39 member 14 [K14720]
- VDAC2 (102751339): voltage dependent anion channel 2 [K15040]
- VDAC3 (102772876): voltage dependent anion channel 3 [K15041]
- IRS1 (102752666): insulin receptor substrate 1 [K16172]
- IRS4 (102753243): insulin receptor substrate 4 [K17446]
- RB1CC1 (102754439): RB1 inducible coiled-coil 1 [K17589]
- ATG14 (102755855): autophagy related 14 [K17889]
- ATG2A (102752017): autophagy related 2A [K17906]
- ATG2B (102760054): autophagy related 2B [K17906]
- WIPI1 (102762786): WD repeat domain, phosphoinositide interacting 1 [K17908]
- WIPI2 (102772683): WD repeat domain, phosphoinositide interacting 2 [K17908]
- AMBRA1 (102768382): autophagy and beclin 1 regulator 1 [K17985]
- AGER (102752127): advanced glycosylation end-product specific receptor [K19722]
- ATG101 (102764222): autophagy related 101 [K19730]
- RTN4 (102772083): reticulon 4 [K20720]
- RTN3 (102754180): reticulon 3 [K20723]
- MCU (102769306): mitochondrial calcium uniporter [K20858]
- NRBF2 (102764429): nuclear receptor binding factor 2 [K21246]
- ULK1 (102767979): unc-51 like autophagy activating kinase 1 [K21357; EC 2.7.11.1]
- SLC11A2 (102771606): solute carrier family 11 member 2 [K21398]
- CYBB (102764112): cytochrome b-245 heavy chain [K21421; EC 1.-.-.-]
- NOX4 (102761671): NADPH oxidase 4 [K21423; EC 1.6.3.-]
